Butanoate metabolism - Papio anubis (olive baboon)
KEGG pathway panu00650
Organism: Papio anubis (olive baboon) (Eukaryotes > Animals > Mammals > Primates)
The steps and any description are KEGG's general ones. This genome's genes are matched to them by orthology.
Class: Metabolism > Carbohydrate metabolism

## GABA (gamma-Aminobutyrate) shunt (module M00027, complete in this genome)
1. L-Glutamate => 4-Aminobutanoate. L-Glutamate <=> 4-Aminobutanoate + CO2 (R00261, EC 4.1.1.15). Catalysed by glutamate decarboxylase: GAD2 (101006779), GAD1 (101017415).
2. 4-Aminobutanoate <=> Succinate semialdehyde. 4-Aminobutanoate + 2-Oxoglutarate <=> Succinate semialdehyde + L-Glutamate (R01648, EC 2.6.1.19). Catalysed by 4-aminobutyrate aminotransferase / (S)-3-amino-2-methylpropionate transaminase: ABAT (101025625).
3. Succinate semialdehyde => Succinate. Succinate semialdehyde + NAD+ + H2O <=> Succinate + NADH + H+ (R00713, EC 1.2.1.24). Catalysed by succinate-semialdehyde dehydrogenase: ALDH5A1 (101002213).

## Ketone body biosynthesis, acetyl-CoA => acetoacetate/3-hydroxybutyrate/acetone (module M00088, partly present)
1. Acetyl-CoA <=> Acetoacetyl-CoA. 2 Acetyl-CoA <=> CoA + Acetoacetyl-CoA (R00238, EC 2.3.1.9). Catalysed by acetyl-CoA C-acetyltransferase: ACAT2 (101001737), ACAT1 (101019371).
2. Acetoacetyl-CoA + Acetyl-CoA => (S)-3-Hydroxy-3-methylglutaryl-CoA. (S)-3-Hydroxy-3-methylglutaryl-CoA + CoA <=> Acetyl-CoA + H2O + Acetoacetyl-CoA (R01978, EC 2.3.3.10). Catalysed by hydroxymethylglutaryl-CoA synthase: HMGCS1 (101000824), HMGCS2 (101022372).
3. (S)-3-Hydroxy-3-methylglutaryl-CoA => Acetoacetate + Acetyl-CoA. (S)-3-Hydroxy-3-methylglutaryl-CoA <=> Acetyl-CoA + Acetoacetate (R01360, EC 4.1.3.4). Catalysed by hydroxymethylglutaryl-CoA lyase: HMGCLL1 (101014861), HMGCL (101017650).
4. Acetoacetate <=> (R)-3-Hydroxybutanoate. (R)-3-Hydroxybutanoate + NAD+ <=> Acetoacetate + NADH + H+ (R01361, EC 1.1.1.30). Catalysed by 3-hydroxybutyrate dehydrogenase: BDH1 (101015657), 103881139.
5. From the product of step 3: Acetoacetate => Acetone. Reaction R01366. No gene is listed for this step.

## Further reactions
* Acetoacetate <=> Acetoacetyl-CoA. Succinyl-CoA + Acetoacetate <=> Succinate + Acetoacetyl-CoA (R00410, EC 2.8.3.5). Catalysed by 3-oxoacid CoA-transferase: 100998312, OXCT2 (100999615), OXCT1 (101019281).
* Acetoacetate => Acetoacetyl-CoA. ATP + Acetoacetate + CoA <=> AMP + Diphosphate + Acetoacetyl-CoA (R01357, EC 6.2.1.16). Catalysed by acetoacetyl-CoA synthetase: AACS (101024839).
* Butanoyl-CoA => Crotonoyl-CoA. Butanoyl-CoA + FAD <=> FADH2 + Crotonoyl-CoA (R01175, EC 1.3.8.1). Catalysed by butyryl-CoA dehydrogenase: ACADS (101013260).
* Butanoic acid => Butanoyl-CoA. ATP + Butanoic acid + CoA <=> AMP + Diphosphate + Butanoyl-CoA (R01176, EC 6.2.1.2). Catalysed by medium-chain acyl-CoA synthetase: 100997350, ACSM4 (101008883), ACSM5 (101017612), ACSM2B (101017967), ACSM3 (101019516); medium-chain acyl-CoA ligase / lipoate-activating enzyme: ACSM1 (101018326).
* Crotonoyl-CoA <=> (S)-3-Hydroxybutanoyl-CoA. (S)-3-Hydroxybutanoyl-CoA <=> Crotonoyl-CoA + H2O (R03026, EC 4.2.1.17). Catalysed by enoyl-CoA hydratase: ECHS1 (101024244); enoyl-CoA hydratase / 3-hydroxyacyl-CoA dehydrogenase / 3,2-trans-enoyl-CoA isomerase: EHHADH (100997048); enoyl-CoA hydratase / long-chain 3-hydroxyacyl-CoA dehydrogenase: HADHA (101014815).
* (S)-3-Hydroxybutanoyl-CoA <=> Acetoacetyl-CoA. (S)-3-Hydroxybutanoyl-CoA + NAD+ <=> Acetoacetyl-CoA + NADH + H+ (R01975, EC 1.1.1.35). Catalysed by 3-hydroxyacyl-CoA dehydrogenase: HADH (101018316); enoyl-CoA hydratase / 3-hydroxyacyl-CoA dehydrogenase / 3,2-trans-enoyl-CoA isomerase: EHHADH.
* 2-Oxoglutarate => 2-Hydroxyglutarate. 2-Hydroxyglutarate + FAD <=> 2-Oxoglutarate + FADH2 (R03534, EC 1.1.99.2). Catalysed by 2-hydroxyglutarate dehydrogenase: L2HGDH (101004693).

## Compounds on the reference map, across all species
Pyruvate; Acetyl-CoA; L-Glutamate; 2-Oxoglutarate; Succinate; Succinyl-CoA; Fumarate; Methanol; Butanoyl-CoA; Acetoacetate; Acetone; Succinate semialdehyde; Butanoic acid; Acetoacetyl-CoA; 4-Aminobutanoate; (S)-3-Hydroxy-3-methylglutaryl-CoA; (R)-Malate; Diacetyl; (R)-Acetoin; Crotonoyl-CoA; 4-Hydroxybutanoic acid; (R)-3-Hydroxybutanoate; (S)-3-Hydroxybutanoyl-CoA; Maleic acid; Butanal; (S)-Acetoin; Propan-2-ol; Vinylacetyl-CoA; Glutaconyl-1-CoA; Butanoylphosphate; 2-Hydroxyglutarate; (R,R)-Butane-2,3-diol; (S,S)-Butane-2,3-diol; 2-Hydroxyglutaryl-CoA; (R)-3-Hydroxybutanoyl-CoA; (R)-3-((R)-3-Hydroxybutanoyloxy)butanoate; (S)-2-Acetolactate; 1-Butanol; Poly-beta-hydroxybutyrate; 3-Butynoate; 3-Butyn-1-al; 3-Butyn-1-ol; 4-Hydroxybutyryl-CoA; Methyl acetate; meso-2,3-Butanediol; Propane; Butane

## Modules complete in this genome
* GABA (gamma-Aminobutyrate) shunt (M00027)

## Related pathways
* Glycolysis / Gluconeogenesis; Citrate cycle (TCA cycle); Alanine, aspartate and glutamate metabolism; Arginine and proline metabolism; Pyruvate metabolism; Vitamin B6 metabolism
